Organism: Streptomyces calvus. Proteins placed by automatic annotation (unreviewed entries).

Member: L-histidine N(alpha)-methyltransferase (EC 2.1.1.44). Genes: egtD (CD934_31540, A0A514JZE0)
  L-histidine + 3 S-adenosyl-L-methionine = hercynine + 3 S-adenosyl-L-homocysteine + 3 H(+) [RHEA:38471]
Member: gamma-glutamyl hercynylcysteine S-oxide synthase (EC 1.14.99.50). Genes: egtB (CD934_31550, A0A514JZA1)
  gamma-L-glutamyl-L-cysteine + hercynine + O2 = gamma-L-glutamyl-hercynylcysteine S-oxide + H2O [RHEA:42672]
Member: gamma-glutamyl hercynylcysteine S-oxide hydrolase (EC 3.5.1.118). Genes: egtC (CD934_31545, A0A514JZ87)
  gamma-L-glutamyl-hercynylcysteine S-oxide + H2O = S-(hercyn-2-yl)-L-cysteine S-oxide + L-glutamate [RHEA:42684]

Pathway: ergothioneine biosynthesis (amino-acid biosynthesis) in Streptomyces calvus.
